Beta-alanine biosynthesis I

Organism: Selaginella moellendorffii
Source: Plant Reactome R-SMO-1119567; GO: beta-alanine biosynthetic process (GO:0019483)

Inferred computationally, by protein orthology, from the curated rice pathway; names of forms and residue numbers follow that pathway's proteins.

Parent pathway: Amino acid biosynthesis

Steps, following the curated links (steps without a link are placed after those that make their inputs):

1. Conversion of spermidine to spermine
SPM + H2O2 + 3-aminopropionaldehyde → O2 + SPN + H2O
Compartment: cytosol
Catalyst: Homologues of PAO1 [plasma membrane], spermine oxidase activity (EC 1.5.3.16)
Where:
  SPM = spermidine(3+)
  3-aminopropionaldehyde = 3-aminopropanal
  SPN = spermine(4+)
  Homologues of PAO1 = any of LOC9640364, LOC9645131

2. Conversion of spermine to spermidine
SPN + O2 + H2O → SPM + H2O2 + 3-aminopropionaldehyde
Compartment: cytosol
Catalyst: Homologues of PAO6 [plasma membrane], spermine oxidase activity (EC 1.5.3.16)
Where:
  Homologues of PAO6 = any of LOC9659354, LOC9658758, LOC9647594, LOC9659081, LOC9660471, LOC9645932

3. Conversion of spermidine to 1,3-diaminopropane
H2O + hydrogen acceptor + SPM → hydrogen donor + 4-aminobutanal + 1,3-diaminopropane
Compartment: cytosol
Catalyst: Homologues of PAO6 [plasma membrane], obsolete spermidine oxidase (propane-1,3-diamine-forming) activity (EC 1.5.3.14)
Where:
  1,3-diaminopropane = trimethylenediamine
Next: step 4

4. Conversion of 1,3-diaminopropane to 3-aminopropionaldehyde
1,3-diaminopropane + H2O + O2 → 3-aminopropionaldehyde + NH3 + H2O2
Compartment: cytosol
Catalyst: Homologues of Amine oxidase, primary methylamine oxidase activity (EC 1.4.3.21)
Where:
  Homologues of Amine oxidase = any of LOC9657521, LOC9634796
Next: step 5

5. Conversion of 3-aminopropionaldehyde to beta-alanine
3-aminopropionaldehyde + NAD(P)+ + H2O → b-Ala + NAD(P)H
Compartment: cytosol
Catalyst: Homologues of Aldehyde dehydrogenase, aldehyde dehydrogenase (NAD+) activity (EC 1.2.1.3)
Where:
  NAD(P)+ = any of NAD+, NADP+
  b-Ala = beta-alanine zwitterion
  NAD(P)H = any of NADH, NADPH
  Homologues of Aldehyde dehydrogenase = any of LOC9631655, LOC9642264
Leads on, in another pathway, to: Beta-alanine methylation (in Beta-alanine betaine biosynthesis); Beta-alanine betaine biosynthesis

Participating genes (12): LOC9631655, LOC9634796, LOC9640364, LOC9642264, LOC9645131, LOC9645932, LOC9647594, LOC9657521, LOC9658758, LOC9659081, LOC9659354, LOC9660471